Methylglyoxal Metabolism in Rubinisphaera brasiliensis DSM 5305
Subsystem of EMBL GEMs Rubinisphaera brasiliensis DSM 5305, a genome-scale metabolic model of Rubinisphaera brasiliensis DSM 5305. It holds 5 reactions and 6 genes.
The model file names no subsystems; reactions are grouped by the subsystem or pathway that their identifiers have in BiGG, VMH, KEGG or MetaCyc, so a group may be only a fragment of its pathway.

- Dihydroxyacetone phosphate -> Methylglyoxal + Phosphate in the cytosol. Methylglyoxal synthase (EC 4.2.3.3), encoded by WP_013629881.1 (can also be spontaneous).
- H+ + Methylglyoxal + NADPH -> Acetol + NADP+ in the cytosol. Aldose reductase (methylglyoxal) (EC 1.1.1.-), encoded by WP_013628757.1.
- H+ + Methylglyoxal + NADPH -> L-Lactaldehyde + NADP+ in the cytosol. L-Lactaldehyde:NADP+ 1-oxidoreductase (EC 1.2.1.49), encoded by WP_013629159.1.
- Reduced glutathione + Methylglyoxal -> (R)-S-Lactoylglutathione in the cytosol. Lactoylglutathione lyase (EC 4.4.1.5), encoded by WP_013627682.1.
- H2O + (R)-S-Lactoylglutathione -> Reduced glutathione + H+ + D-Lactate in the cytosol. Hydroxyacylglutathione hydrolase (EC 3.1.2.6), encoded by WP_013628808.1 or WP_013628815.1.